EMBL GEMs Spirosoma endophyticum DSM 26130, a genome-scale metabolic model of Spirosoma endophyticum DSM 26130: subsystems with one or two reactions
The model file names no subsystems; reactions are grouped by the subsystem or pathway that their identifiers have in BiGG, VMH, KEGG or MetaCyc, so a group may be only a fragment of its pathway.

Ubiquinone and other terpenoid-quinone biosynthesis
- 2-Oxoglutarate + H+ + Isochorismate => 2-Succinyl-6-hydroxy-2,4-cyclohexadiene-1-carboxylate + CO2 + Pyruvate in the cytosol. 2 succinyl 6 hydroxy 2 4 cyclohexadiene 1 carboxylate synthase (EC 2.2.1.9, 2.5.1.64, 4.1.1.71), encoded by WP_093822580.1.

Urea cycle and metabolism of amino groups
- 4-Aminobutanal + H2O + NADP+ => 4-Aminobutanoate + 2 H+ + NADPH in the cytosol. 4-Aminobutyraldehyde:NAD+ oxidoreductase (EC 1.2.1.3), encoded by WP_093822945.1.

Nucleotides
- DAMP + DATP <=> 2 DADP in the cytosol. Adenylate kinase (d form), encoded by WP_093825492.1.
- ATP + H+ + Sulfate => Adenosine 5'-phosphosulfate + Diphosphate in the cytosol. Sulfate adenylyltransferase (EC 2.7.7.4), encoded by WP_093822732.1 and WP_093822733.1.

Transport of unknown mechanism
- Acetamide [extracellular space] <=> Acetamide [cytosol]. Acetamide transport, extracellular, no gene assigned.

IMP Biosynthesis
- 5-amino-1-(5-phospho-D-ribosyl)imidazole + CO2 <=> 5-amino-1-(5-phospho-D-ribosyl)imidazole-4-carboxylate + H+ in the cytosol. Phosphoribosylaminoimidazole carboxylase (EC 4.1.1.21), encoded by WP_093826099.1 and WP_093831443.1.

Glycerolipid metabolism
- D-Glyceraldehyde + H+ + NADPH => Glycerol + NADP+ in the cytosol. Alcohol dehydrogenase  glycerol  NADP (EC 1.1.1.72), encoded by WP_093825449.1 or WP_093830299.1.
- D-Glyceraldehyde + H2O + NAD+ => (R)-Glycerate + 2 H+ + NADH in the cytosol. D-Glyceraldehyde dehydrogenase (EC 1.2.1.3), encoded by WP_093822744.1 or WP_093822945.1.

Redox Metabolism
- Hydrogen peroxide + Methanol => Formaldehyde + 2 H2O in the cytosol. Peroxidase (multiple substrates) (EC 1.11.1.7), encoded by WP_093832505.1.
- Formaldehyde + H2O + NAD+ => Formate + 2 H+ + NADH in the cytosol. Aldehyde dehydrogenase  formaldehyde  NAD (EC 1.2.1.46), encoded by WP_093822479.1 or WP_093822744.1.

Starch metabolism
- 199 H2O + Amylose (n=300 repeat units, alpha-1,4-glc) => 100 D-Glucose + 100 Maltose in the extracellular space. Amylose hydrolysis by alpha-1,4-amylase, encoded by WP_093830777.1.

Phenylalanine, tyrosine and tryptophan biosynthesis
- Chorismate + Ammonium => Anthranilate + H+ + H2O + Pyruvate in the cytosol. Anthranilate synthase 2 (EC 4.1.3.27), encoded by WP_093825328.1 and WP_093825330.1.

Alternate Carbon and Nitrogen source, Amines and Polyamines Metabolism
- Betaine aldehyde + H2O + NADP+ => Glycine betaine + 2 H+ + NADPH in the cytosol. Betaine-aldehyde dehydrogenase (EC 1.2.1.8), no gene assigned.
- H2O + Choline sulfate => Choline + H+ + Sulfate in the cytosol. CHOLINE-SULFATASE-RXN (EC 3.1.6.6), encoded by WP_093831469.1.

Transport, ABC system
- ATP [cytosol] + H2O [cytosol] + Choline sulfate [periplasm] => ADP [cytosol] + H+ [cytosol] + Phosphate [cytosol] + Choline sulfate [cytosol]. Choline sulfate ABC transporter, no gene assigned.

UTP/CTP de novo Synthesis
- (S)-Dihydroorotate + Menaquinone 6 <=> Orotate + Menaquinol 6 in the cytosol. DHORD3 (EC 1.3.3.1), encoded by WP_093827617.1.

Tetrahydrobiopterin
- H+ + NADH + 6,7-Dihydrobiopterin => NAD+ + Tetrahydrobiopterin in the cytosol. 6,7-dihydropteridine reductase (EC 1.5.1.34), encoded by WP_093823862.1.

Polyprenyl Metabolism
- Farnesyl diphosphate + 7 Isopentenyl diphosphate => 7 Diphosphate + All trans Decaprenyl diphosphate in the cytosol. Decaprenyl synthase (EC 2.5.1.91), encoded by WP_093830711.1.
- Isopentenyl diphosphate + All trans Decaprenyl diphosphate => Diphosphate + Undecaprenyl diphosphate in the cytosol. Undecaprenyl-diphosphate synthase, encoded by WP_093830711.1.

Cellulose Metabolism
- 124 H2O + Celluose (n=500 repeating units, beta-1,4 glc) => 125 Cellulose (n=4 repeating units) in the extracellular space. Endoglucanase (beta-1,4 glc) (extracellular), encoded by WP_093829175.1.

Fatty acid synthesis
- 3 H+ + Malonyl-[acyl-carrier protein] + 2 NADPH + Octadecanoyl-ACP (n-C18:0ACP) => Acyl carrier protein + CO2 + H2O + 2 NADP+ + Eicosanoyl-ACP (n-C20:0) in the cytosol. Fatty acid biosynthesis (n-C20:0), no gene assigned.

Methane metabolism
- Formate + NAD+ => CO2 + NADH in the cytosol. Formate dehydrogenase (EC 1.2.1.2), encoded by WP_093828293.1 and WP_093828299.1.

Photosynthesis
- H+ + NADP+ + 2 Reduced ferredoxin <=> NADPH + 2 Oxidized ferredoxin in the cytosol. Ferredoxin---NADP+ reductase (EC 1.18.1.2), no gene assigned.

Glycolysis
- FAD [cytosol] + D-Gluconate [periplasm] <=> FADH2 [cytosol] + 2-Dehydro-D-gluconate [periplasm]. GADktpp (EC 1.1.99.3), encoded by WP_093822639.1 and WP_093828100.1.

Putative Transporters
- D-Galactarate [extracellular space] + H+ [extracellular space] <=> D-Galactarate [cytosol] + H+ [cytosol]. D-galactarte transport via proton symport, reversible, encoded by WP_093822719.1.
- D-Glucarate [extracellular space] + H+ [extracellular space] <=> D-Glucarate [cytosol] + H+ [cytosol]. D-glucarate transport via proton symport, reversible, encoded by WP_093822719.1.

Galactose metabolism
- Alpha-D-Galactose 1-phosphate + H+ + UTP <=> Diphosphate + UDPgalactose in the cytosol. Galactose 1 phosphate uridylyltransferase (EC 2.7.7.64), no gene assigned.
- H2O + Raffinose => D-Galactose + Sucrose in the cytosol. Raffinose galactohydrolase (EC 3.2.1.22), encoded by WP_093832791.1.

Glycine, serine and threonine metabolism
- Glycine + H+ + Lipoylprotein => CO2 + S Aminomethyldihydrolipoylprotein in the cytosol. Glycine-cleavage complex (EC 1.4.4.2), no gene assigned.

One carbon pool by folate
- 5,6,7,8-Tetrahydrofolate + S Aminomethyldihydrolipoylprotein => 5,10-Methylenetetrahydrofolate + Ammonium + Dihydrolipolprotein in the cytosol. Glycine cleavage complex (EC 2.1.2.10), encoded by WP_093826784.1 or (WP_093826784.1 and WP_093830301.1).

Glyoxylate and dicarboxylate metabolism
- Glycine + H2O + O2 => Glyoxylate + Hydrogen peroxide + Ammonium in the cytosol. Glycine oxidase (EC 1.4.3.19, 1.4.3.3), encoded by WP_093826966.1.
- Glyoxylate + H2O + NAD+ => 2 H+ + NADH + Oxalate in the cytosol. Glyoxylate oxidase, encoded by WP_093822744.1 or WP_093822945.1.

Glyoxylate Metabolism
- ATP + (R)-Glycerate => 3-Phospho-D-glycerate + ADP + H+ in the cytosol. Glycerate kinase (EC 2.7.1.31), encoded by WP_093825760.1.

Glycogen Metabolism
- 1124 H2O + Glycogen (n=1500 repeat units) (glc alpha 1,4/6 glc) => 750 D-Glucose + 375 Maltose in the extracellular space. Glycogen hydrolysis by samylases, encoded by WP_093830777.1.

Glutathione metabolism
- 2 Reduced glutathione + Hydrogen peroxide => Oxidized glutathione + 2 H2O in the cytosol. Glutathione peridoxase (EC 1.11.1.9), encoded by WP_093830370.1.
- ATP + 2 H2O + 5-Oxoproline => ADP + L-Glutamate + H+ + Phosphate in the cytosol. 5-Oxoproline amidohydrolase (ATP-hydrolysing) (ir) (EC 3.5.2.9), encoded by WP_093829273.1.

ICIT transport
- H+ [extracellular space] + Isocitrate [extracellular space] <=> H+ [cytosol] + Isocitrate [cytosol]. Isocitrate transport inout via proton symport, encoded by WP_093822450.1.

Respiratory chain
- D-Lactate + Menaquinone 6 => Pyruvate + Menaquinol 6 in the cytosol. LDH D1, encoded by WP_093825542.1.

Laminarine Metabolism
- 14 H2O + Laminarin (n=30 repeat units, beta -1,3 glc) => 15 Laminaribiose in the extracellular space. Laminarinase (extracellular), encoded by WP_093824966.1.

1 2 Propanediol Catabolism
- CoA + NAD+ + Propanal <=> H+ + NADH + Propanoyl-CoA in the cytosol. Methylmalonate-semialdehyde dehydrogenase (propanol) (EC 1.2.1.87), encoded by WP_093823547.1.

Inositol Metabolism
- CoA + Malonate semialdehyde + NAD+ => Acetyl-CoA + CO2 + NADH in the cytosol. Methylmalonate-semialdehyde dehydrogenase (malonic semialdehyde) (EC 1.2.1.27), encoded by WP_093823547.1.

Propanoate metabolism
- CoA + NAD+ + (S)-Methylmalonate semialdehyde => CO2 + NADH + Propanoyl-CoA in the cytosol. (S)-Methylmalonate semialdehyde:NAD+ oxidoreductase (CoA-propanoylating) (EC 1.2.1.27), encoded by WP_093823547.1.
- ATP + Bicarbonate + Propanoyl-CoA => ADP + H+ + (S)-Methylmalonyl-CoA + Phosphate in the cytosol. Propionyl-CoA carboxylase (EC 6.4.1.3), encoded by WP_093825095.1 or (WP_093824586.1 and WP_093825095.1).

Wood Ljungadhl Pathway
- H+ + 5,10-Methylenetetrahydrofolate + 2 NADH + Ferredoxin (oxidized form 4:2) <=> 5-Methyltetrahydrofolate + 2 NAD+ + Ferredoxin (reduced form 4:2) in the cytosol. 5,10-methylenetetrahydrofolate reductase (Ferredoxin) Electron bifurcating, no gene assigned.

Nicotinate and nicotinamide metabolism
- H+ + Nicotinate + 5-Phospho-alpha-D-ribose 1-diphosphate => Nicotinate D-ribonucleotide + Diphosphate in the cytosol. NAPRTase (EC 2.4.2.11), encoded by WP_093828689.1.

Other
- H+ + Ammonia <=> Ammonium in the cytosol. Ammomnium proton dissociation, spontaneous (no gene).

Biomass and maintenance functions
- ATP + H2O => ADP + H+ + Phosphate in the cytosol. Nucleoside-triphosphatase (ATP) (EC 3.6.4.9), encoded by WP_093823915.1 or WP_093827666.1 or WP_093832777.1.
- ATP + H2O => ADP + H+ + Phosphate in the cytosol. ATP maintenance requirement (EC 3.6.1.15, 3.6.1.3, 3.6.1.5), spontaneous (no gene).

Arabinogalactan biosynthesis
- DTDP-L-rhamnose + Undecaprenyl diphospho N-acetyl-glucosamine => DTDP + H+ + Rhamanosyl-N-acetylglucosamyl-undecaprenyl diphosphate in the cytosol. Rhamnosyltransferase (LPS O16 antigen biosynthesis), encoded by WP_093825572.1.

Photorespiration/Glyoxylate Degredation
- H+ + Oxalate => CO2 + Formate in the cytosol. Oxalate decarboxylase (EC 4.1.1.2), encoded by WP_093824051.1.

Gluconeogenesis
- H+ + Pyruvate + Lipoamide => CO2 + S-Acetyldihydrolipoamide in the cytosol. Pyruvate dehydrogenase (lipoamide) (EC 1.2.4.1), encoded by WP_093827716.1 or WP_093827939.1.
- CoA + S-Acetyldihydrolipoamide <=> Acetyl-CoA + Dihydrolipoamide in the cytosol. Pyruvate dehydrogenase (dihydrolipoamide) reversible (EC 2.3.1.12), no gene assigned.

Homogentisate Pathway
- O2 + L-Phenylalanine + Tetrahydrobiopterin => H2O + L-Tyrosine + 6,7-Dihydrobiopterin in the cytosol. L-Phenylalanine,tetrahydrobiopterin:oxygen oxidoreductase (4-hydroxylating) Phenylalanine, tyrosine and tryptophan biosynthesis EC:1.14.16.1, encoded by WP_093826551.1.

Respiration
- ATP + Diphosphate => ADP + Inorganic triphosphate in the cytosol. Polyphosphate kinase, encoded by WP_093823925.1 or WP_093829151.1 or WP_093829871.1.
- ATP + Phosphate => ADP + Diphosphate in the cytosol. Polyphosphate kinase, encoded by WP_093829151.1 or WP_093829871.1.

Vitamin B6 metabolism
- O2 + Pyridoxine => Hydrogen peroxide + Pyridoxal in the cytosol. Pyridoxine oxidase (EC 1.4.3.5), encoded by WP_093824737.1.

Pyridoxine Metabolism
- 2 Hydrogen peroxide + Pyridoxamine => 2 H2O + Ammonium + 0.5 O2 + Pyridoxal in the cytosol. Pyridoxal oxidase (EC 1.4.3.5), encoded by WP_093824737.1.

Raffinose Metabolism
- H2O + Raffinose => D-Fructose + Melibiose in the cytosol. Raffinose hydrolyzing enzyme (EC 3.2.1.26), encoded by WP_093826323.1.

Alternate Carbon source
- H2O + Raffinose => D-Fructose + Melibiose in the periplasm. Raffinose hydrolase (EC 3.2.1.26), no gene assigned.

Fructose and mannose metabolism
- H+ [extracellular space] + L-Rhamnose [extracellular space] => H+ [cytosol] + L-Rhamnose [cytosol]. L-rhamnose transport via proton symport, encoded by WP_093829750.1.
- NAD+ + D-Sorbitol => D-Fructose + H+ + NADH in the cytosol. D sorbitol dehydrogenase  D fructose producing (EC 1.1.1.15), encoded by WP_093832264.1.

Secondary transporters
- H+ [extracellular space] + D-Sorbitol [extracellular space] => H+ [cytosol] + D-Sorbitol [cytosol]. D sorbitol transport in via proton symport, no gene assigned.

Glycogen and sucrose metabolism
- D-Fructose 6-phosphate + UDPglucose => H+ + Sucrose 6-phosphate + UDP in the cytosol. Sucrose phosphate synthase (EC 2.4.1.14), encoded by WP_093830032.1.

Cofactor and Prosthetic Group Metabolism
- Hydrogen peroxide + Reduced thioredoxin => 2 H2O + Oxidized thioredoxin in the cytosol. Hydrogen peroxide reductase (thioredoxin) (EC 1.11.1.16), encoded by (WP_093822802.1 and WP_093827165.1) or (WP_093822802.1 and WP_093830485.1).

Thiamine metabolism
- H2O + Thiamin => 4-Amino-5-hydroxymethyl-2-methylpyrimidine + 4-Methyl-5-(2-hydroxyethyl)-thiazole + H+ in the cytosol. Thiaminase (EC 3.5.99.2), encoded by WP_093822774.1.

Tryptophan metabolism
- 2-Oxoglutarate + L-Tryptophan <=> L-Glutamate + Indolepyruvate in the cytosol. Tryptophan transaminase (EC 2.6.1.27), encoded by WP_093828349.1.